ABC transporters - Methanocaldococcus lauensis SG1
KEGG pathway mesa02010
Organism: Methanocaldococcus lauensis SG1 (Prokaryotes > Archaea > Methanobacteriota > Methanocaldococcus)
Genes are placed on KEGG's reference pathway by orthology. The organism may not use every step.
Class: Environmental Information Processing > Membrane transport

The ATP-binding cassette (ABC) transporters form one of the largest known protein families, and are widespread in bacteria, archaea, and eukaryotes. They couple ATP hydrolysis to active transport of a wide variety of substrates such as ions, sugars, lipids, sterols, peptides, proteins, and drugs. The structure of a prokaryotic ABC transporter usually consists of three components; typically two integral membrane proteins each having six transmembrane segments, two peripheral proteins that bind and hydrolyze ATP, and a periplasmic (or lipoprotein) substrate-binding protein. Many of the genes for the three components form operons as in fact observed in many bacterial and archaeal genomes. On the other hand, in a typical eukaryotic ABC transporter, the membrane spanning protein and the ATP-binding protein are fused, forming a multi-domain protein with the membrane-spanning domain (MSD) and the nucleotide-binding domain (NBD).

Interactions and regulation (reference wiring, genes placed by orthology):
  Orthophosphate is linked to the complex of pstB + pstA + pstC + pstS (relation type not given).
  Molybdate/Tungstate is linked to the complex of wtpC + wtpB + wtpA (relation type not given).
  Alkanesulfonate is linked to the complex of MLASG1_0137 [ssuB] + MLASG1_0136 [ssuC] + MLASG1_0731 [ssuA] (relation type not given).
  L-Valine/L-Leucine/L-Isoleucine is linked to the complex of livF + livG + livM + livH + MLASG1_1200 [livK] (relation type not given).
  Cobalt ion is linked to the complex of MLASG1_0391 [cbiQ]/MLASG1_1112 [cbiQ] + cbiM/MLASG1_1114 [cbiM] + ecfA/MLASG1_1111 [cbiO] + cbiN/MLASG1_1113 [cbiN] (relation type not given).
  Nickel is linked to the complex of MLASG1_0391 [cbiQ]/MLASG1_1112 [cbiQ] + cbiM/MLASG1_1114 [cbiM] + ecfA/MLASG1_1111 [cbiO] (relation type not given).

Genes:
  wtpA (MLASG1_0726): Molybdate/tungstate-binding protein WtpA [K15495]
  wtpB (MLASG1_0297): Molybdate/tungstate transport system permease protein WtpB [K15496]
  wtpC (MLASG1_0298): Molybdate/tungstate import ATP-binding protein WtpC [K15497; EC 7.3.2.5, 7.3.2.6]
  MLASG1_0731: ABC-type nitrate/sulfonate/bicarbonate transport system, periplasmic components [K15553]
  MLASG1_0136: Binding-protein-dependent transport systems inner membrane component [K15554]
  MLASG1_0137: Nitrate transporter protein CmpC [K15555; EC 7.6.2.14]
  pstS (MLASG1_1315): Phosphate-binding protein PstS [K02040]
  pstC (MLASG1_1316): putative phosphate transport system permease protein PstC [K02037]
  pstA (MLASG1_1317): putative phosphate transport system permease protein PstA [K02038]
  pstB (MLASG1_1318): phosphate transporter subunit; ATP-binding component of ABC superfamily [K02036; EC 7.3.2.1]
  MLASG1_1200: ABC-type Extracellular ligand-binding receptor [K01999]
  livH (MLASG1_1203): putative branched-chain amino acid transport permease protein LivH [K01997]
  livM (MLASG1_1204): putative branched-chain amino acid transport permease protein LivM [K01998]
  livG (MLASG1_1201): putative branched-chain amino acid transport ATP-binding protein LivG [K01995]
  livF (MLASG1_1202): leucine/isoleucine/valine transporter subunit; ATP-binding component of ABC superfamily [K01996]
  cbiN (MLASG1_0390): Cobalt transport protein CbiN [K02009]
  MLASG1_1113: PDGLE domain-containing protein [K02009]
  cbiM (MLASG1_0389): Putative cobalt transport protein CbiM [K02007]
  MLASG1_1114: Cobalamin (Vitamin B12) biosynthesis CbiM protein [K02007]
  MLASG1_0391: Cobalt ABC transporter, inner membrane subunit CbiQ [K02008]
  MLASG1_1112: Transmembrane component NikQ of energizing module of nickel ECF transporter [K02008]
  ecfA (MLASG1_0392): Energy-coupling factor transporter ATP-binding protein EcfA [K02006]
  MLASG1_1111: Sulfate-transporting ATPase [K02006]
